MapMan bin: Protein translocation > chloroplast > outer envelope TOC translocation system > regulatory factor (Toc12)
Species: Miscanthus sinensis
Database: MapMan bin assignment (PLAZA 5.0)
Identifier: 23.1.2.5
Parent bin: Protein translocation > chloroplast > outer envelope TOC translocation system

Genes assigned to this bin (1):
- MisinT532200
